Multi-process regulation > G-protein-dependent signalling > heterotrimeric G-protein complex > non-canonical component alpha (XLG)
Lotus japonicus, MapMan bin assignment (PLAZA 5.0)

Identifier: 27.9.2.2
Parent bin: Multi-process regulation > G-protein-dependent signalling > heterotrimeric G-protein complex

Genes assigned to this bin (6):
- Lj2g0003861
- Lj2g0005557
- Lj4g0022062
- Lj2g0010639
- Lj2g0022463
- Lj3g0005165
